L-rhamnose degradation in Marivita hallyeonensis

Class: Carbohydrate degradation. Proteins placed by automatic annotation (unreviewed entries).

Sub-pathway: glycerone phosphate from L-rhamnose
Step 1 of 3: L-rhamnose isomerase (EC 5.3.1.14). Genes: rhaA (SAMN05443551_3222, A0A1M5W2U4)
  L-rhamnopyranose = L-rhamnulose [RHEA:23160]
